A KEGG organism pathway
Organism: Phenylobacterium sp. NIBR 498073 (Prokaryotes > Bacteria > Alphaproteobacteria > Phenylobacterium)
Derived from the reference map by orthology, which does not show that the pathway is active here.
Only part of this genome's gene assignments is listed here.

## Reactions
L-Tyrosine => L-Tyrosyl-tRNA(Tyr). ATP + L-Tyrosine + tRNA(Tyr) <=> AMP + Diphosphate + L-Tyrosyl-tRNA(Tyr) (R02918, EC 6.1.1.1). Catalysed by tyrosyl-tRNA synthetase: tyrS (O4N75_13560).
L-Alanine => L-Alanyl-tRNA. ATP + L-Alanine + tRNA(Ala) <=> AMP + Diphosphate + L-Alanyl-tRNA (R03038, EC 6.1.1.7). Catalysed by alanyl-tRNA synthetase: alaS (O4N75_16910).
L-Arginine => L-Arginyl-tRNA(Arg). ATP + L-Arginine + tRNA(Arg) <=> AMP + Diphosphate + L-Arginyl-tRNA(Arg) (R03646, EC 6.1.1.19). Catalysed by arginyl-tRNA synthetase: argS (O4N75_05180).
L-Asparaginyl-tRNA(Asn) => L-Aspartyl-tRNA(Asn). L-Asparaginyl-tRNA(Asn) + L-Glutamate + Orthophosphate + ADP <=> L-Aspartyl-tRNA(Asn) + L-Glutamine + ATP + H2O (R04212, EC 6.3.5.6). Catalysed by aspartyl-tRNA(Asn)/glutamyl-tRNA(Gln) amidotransferase subunit A: gatA (O4N75_14070); aspartyl-tRNA(Asn)/glutamyl-tRNA(Gln) amidotransferase subunit B: gatB (O4N75_14055); aspartyl-tRNA(Asn)/glutamyl-tRNA(Gln) amidotransferase subunit C: gatC (O4N75_14075).
L-Cysteine => L-Cysteinyl-tRNA(Cys). ATP + L-Cysteine + tRNA(Cys) <=> AMP + Diphosphate + L-Cysteinyl-tRNA(Cys) (R03650, EC 6.1.1.16). Catalysed by cysteinyl-tRNA synthetase: cysS (O4N75_03720).
Glutaminyl-tRNA => L-Glutamyl-tRNA(Gln). Glutaminyl-tRNA + L-Glutamate + Orthophosphate + ADP <=> L-Glutamyl-tRNA(Gln) + L-Glutamine + ATP + H2O (R03905, EC 6.3.5.7). Catalysed by aspartyl-tRNA(Asn)/glutamyl-tRNA(Gln) amidotransferase subunit A: gatA; aspartyl-tRNA(Asn)/glutamyl-tRNA(Gln) amidotransferase subunit B: gatB; aspartyl-tRNA(Asn)/glutamyl-tRNA(Gln) amidotransferase subunit C: gatC.
Glycine => Glycyl-tRNA(Gly). ATP + Glycine + tRNA(Gly) <=> AMP + Diphosphate + Glycyl-tRNA(Gly) (R03654, EC 6.1.1.14). Catalysed by glycyl-tRNA synthetase beta chain: glyS (O4N75_10925).
L-Histidine => L-Histidyl-tRNA(His). ATP + L-Histidine + tRNA(His) <=> AMP + Diphosphate + L-Histidyl-tRNA(His) (R03655, EC 6.1.1.21). Catalysed by histidyl-tRNA synthetase: hisS (O4N75_20260).
L-Isoleucine => L-Isoleucyl-tRNA(Ile). ATP + L-Isoleucine + tRNA(Ile) <=> AMP + Diphosphate + L-Isoleucyl-tRNA(Ile) (R03656, EC 6.1.1.5). Catalysed by isoleucyl-tRNA synthetase: ileS (O4N75_03315).
L-Leucine => L-Leucyl-tRNA. ATP + L-Leucine + tRNA(Leu) <=> AMP + Diphosphate + L-Leucyl-tRNA (R03657, EC 6.1.1.4). Catalysed by leucyl-tRNA synthetase: leuS (O4N75_00525).
L-Lysine => L-Lysyl-tRNA. ATP + L-Lysine + tRNA(Lys) <=> AMP + Diphosphate + L-Lysyl-tRNA (R03658, EC 6.1.1.6). Catalysed by lysyl-tRNA synthetase, class I: O4N75_21215.
L-Methionine => L-Methionyl-tRNA. ATP + L-Methionine + tRNA(Met) <=> AMP + Diphosphate + L-Methionyl-tRNA (R03659, EC 6.1.1.10). Catalysed by methionyl-tRNA synthetase: metG (O4N75_14755).
L-Methionyl-tRNA + 10-Formyltetrahydrofolate <=> Tetrahydrofolate + N-Formylmethionyl-tRNA (R03940, EC 2.1.2.9). Catalysed by methionyl-tRNA formyltransferase: fmt (O4N75_03505).
L-Phenylalanine => L-Phenylalanyl-tRNA(Phe). ATP + L-Phenylalanine + tRNA(Phe) <=> AMP + Diphosphate + L-Phenylalanyl-tRNA(Phe) (R03660, EC 6.1.1.20). Catalysed by phenylalanyl-tRNA synthetase alpha chain: pheS (O4N75_04440); phenylalanyl-tRNA synthetase beta chain: pheT (O4N75_04430).
L-Serine => L-Seryl-tRNA(Ser). ATP + L-Serine + tRNA(Ser) <=> AMP + Diphosphate + L-Seryl-tRNA(Ser) (R03662, EC 6.1.1.11). Catalysed by seryl-tRNA synthetase: serS (O4N75_10440).
L-Threonine => L-Threonyl-tRNA(Thr). ATP + L-Threonine + tRNA(Thr) <=> AMP + Diphosphate + L-Threonyl-tRNA(Thr) (R03663, EC 6.1.1.3). Catalysed by threonyl-tRNA synthetase: thrS (O4N75_03745).
L-Tryptophan => L-Tryptophanyl-tRNA(Trp). ATP + L-Tryptophan + tRNA(Trp) <=> AMP + Diphosphate + L-Tryptophanyl-tRNA(Trp) (R03664, EC 6.1.1.2). Catalysed by tryptophanyl-tRNA synthetase: trpS (O4N75_00655).
L-Valine => L-Valyl-tRNA(Val). ATP + L-Valine + tRNA(Val) <=> AMP + Diphosphate + L-Valyl-tRNA(Val) (R03665, EC 6.1.1.9). Catalysed by valyl-tRNA synthetase: O4N75_10835.
L-Aspartate => L-Aspartyl-tRNA(Asp). tRNA(Asp) + L-Aspartate + ATP <=> L-Aspartyl-tRNA(Asp) + Diphosphate + AMP (R05577, EC 6.1.1.12). Catalysed by aspartyl-tRNA synthetase: aspS (O4N75_13680).
L-Glutamate => L-Glutamyl-tRNA(Glu). tRNA(Glu) + L-Glutamate + ATP <=> L-Glutamyl-tRNA(Glu) + Diphosphate + AMP (R05578, EC 6.1.1.17). Catalysed by glutamyl-tRNA synthetase: gltX (O4N75_13045).
L-Serine => L-Seryl-tRNA(Sec). ATP + L-Serine + tRNA(Sec) <=> AMP + Diphosphate + L-Seryl-tRNA(Sec) (R08218, EC 6.1.1.11). Catalysed by seryl-tRNA synthetase: serS.

## Other genes on the map
O4N75_06805: tRNA-Gln [K14223]

The pathway described above: Aminoacyl-tRNA biosynthesis - Phenylobacterium sp. NIBR 498073
KEGG pathway phey00970
Class: Genetic Information Processing > Translation
